Valine, leucine and isoleucine biosynthesis in butyrate-producing bacterium SS3/4
Subsystem of Path2Models BMID000000142794, a genome-scale metabolic model of butyrate-producing bacterium SS3/4. It holds 24 reactions and 15 genes.
The model assigns no subsystems; reactions are grouped by the KEGG pathway of their KEGG reaction, so a group may be only a fragment of its pathway. Arrows are two-way because the pipeline did not curate directions.

1. R03898 (MNXR15483_i), EC 4.2.1.35
   H2O + citraconate(2-) ⇌ D-erythro-3-methylmalate(2-)  (intracellular)
   Genes: CK3_21400 or CK3_21430

2. (2R,3S)-3-methylmalate:NAD+ oxidoreductase (MNXR14719_i), EC 1.1.1.85, 1.1.1.n5
   NADH(2-) + CO(2) + 2-oxobutanoate ⇌ D-erythro-3-methylmalate(2-) + NAD(+)  (intracellular)
   Genes: CK3_17480

3. 3-Isopropylmalate:NAD+ oxidoreductase (MNXR3132_i), EC 1.1.1.85
   H(+) + NADH(2-) + (2S)-2-isopropyl-3-oxosuccinate(2-) ⇌ NAD(+) + (2R,3S)-3-isopropylmalate(2-)  (intracellular)
   Genes: CK3_17480

4. 3-Isopropylmalate hydro-lyase (MNXR3133_i), EC 4.2.1.33
   (2R,3S)-3-isopropylmalate(2-) ⇌ 2-isopropylmaleate(2-) + H2O  (intracellular)
   Genes: CK3_21400 or CK3_21430

5. 2-Isopropylmalate hydro-lyase (MNXR3134_i), EC 4.2.1.33
   (2S)-2-isopropylmalate(2-) ⇌ 2-isopropylmaleate(2-) + H2O  (intracellular)
   Genes: CK3_21400 or CK3_21430

6. L-leucine:NAD+ oxidoreductase (deaminating) (MNXR5732_i), EC 1.4.1.9
   H(+) + NADH(2-) + NH4(+) + 4-methyl-2-oxopentanoate ⇌ L-leucine zwitterion + H2O + NAD(+)  (intracellular)
   Genes: CK3_18320

7. L-Leucine:2-oxoglutarate aminotransferase (MNXR31792_i), EC 2.6.1.42, 2.6.1.6, 2.6.1.67
   4-methyl-2-oxopentanoate + L-glutamate ⇌ L-leucine zwitterion + 2-oxoglutarate  (intracellular)
   Genes: CK3_18320

8. L-Valine:2-oxoglutarate aminotransferase (MNXR32586_i), EC 2.6.1.42, 2.6.1.6
   3-methyl-2-oxobutanoate + L-glutamate ⇌ L-valine zwitterion + 2-oxoglutarate  (intracellular)
   Genes: CK3_18320

9. L-Isoleucine:2-oxoglutarate aminotransferase (MNXR31743_i), EC 2.6.1.42, 2.6.1.67
   2-oxoglutarate + L-isoleucine zwitterion ⇌ (S)-3-methyl-2-oxovalerate + L-glutamate  (intracellular)
   Genes: CK3_18320

10. (R)-2,3-Dihydroxy-3-methylpentanoate hydro-lyase (MNXR1536_i), EC 4.2.1.9
   H2O + (S)-3-methyl-2-oxovalerate ⇌ (2R,3R)-2,3-dihydroxy-3-methylpentanoate  (intracellular)
   Genes: CK3_32670 or CK3_34710

11. (R)-2,3-Dihydroxy-3-methylpentanoate:NADP+ oxidoreductase (isomerizing) (MNXR15892_i), EC 1.1.1.86
   H(+) + (R)-3-hydroxy-3-methyl-2-oxopentanoate + NADPH ⇌ (2R,3R)-2,3-dihydroxy-3-methylpentanoate + NADP(+)  (intracellular)
   Genes: CK3_34720

12. (R)-2,3-Dihydroxy-3-methylbutanoate:NADP+ oxidoreductase (isomerizing) (MNXR15675_i), EC 1.1.1.86
   H(+) + 3-hydroxy-3-methyl-2-oxobutanoate + NADPH ⇌ NADP(+) + 2,3-dihydroxy-3-methylbutanoate  (intracellular)
   Genes: CK3_34720

13. 2,3-Dihydroxy-3-methylbutanoate hydro-lyase (MNXR1535_i), EC 4.2.1.9
   2,3-dihydroxy-3-methylbutanoate ⇌ H2O + 3-methyl-2-oxobutanoate  (intracellular)
   Genes: CK3_32670 or CK3_34710

14. acetyl-CoA:3-methyl-2-oxobutanoate C-acetyltransferase (thioester-hydrolysing, carboxymethyl-forming) (MNXR3135_i), EC 2.3.3.13, 4.1.3.12
   H2O + acetyl-CoA(4-) + 3-methyl-2-oxobutanoate ⇌ H(+) + CoA + (2S)-2-isopropylmalate(2-)  (intracellular)
   Genes: CK3_03410

15. L-Valine:pyruvate aminotransferase (MNXR5342_i), EC 2.6.1.66
   3-methyl-2-oxobutanoate + L-alanine zwitterion ⇌ L-valine zwitterion + pyruvate  (intracellular)
   Genes: CK3_18320

16. pyruvate:2-oxobutanoate acetaldehydetransferase (decarboxylating) (MNXR385_i), EC 2.2.1.6, 4.1.3.18
   H(+) + 2-oxobutanoate + pyruvate ⇌ (S)-2-hydroxy-2-ethyl-3-oxobutanoate + CO(2)  (intracellular)
   Genes: CK3_13760 or CK3_34530 or CK3_34540 or CK3_34730 or CK3_34740

17. (S)-2-Aceto-2-hydroxybutanoate:NADP+ oxidoreductase (isomerizing) (MNXR15893_i), EC 1.1.1.86, 5.4.99.3
   (S)-2-hydroxy-2-ethyl-3-oxobutanoate ⇌ (R)-3-hydroxy-3-methyl-2-oxopentanoate  (intracellular)
   Genes: CK3_34720

18. pyruvate:pyruvate acetaldehydetransferase (decarboxylating) (MNXR392_i), EC 2.2.1.6, 4.1.3.18
   H(+) + 2 pyruvate ⇌ CO(2) + 2-acetyllactate  (intracellular)
   Genes: CK3_13760 or CK3_34530 or CK3_34540 or CK3_34730 or CK3_34740

19. 2-Acetolactate methylmutase (MNXR6714_i), EC 1.1.1.86, 5.4.99.3
   3-hydroxy-3-methyl-2-oxobutanoate ⇌ 2-acetyllactate  (intracellular)
   Genes: CK3_34720

20. R01652 (MNXR3962_i), EC 1.1.1.85
   H(+) + (2S)-2-isopropyl-3-oxosuccinate(2-) ⇌ CO(2) + 4-methyl-2-oxopentanoate  (intracellular)
   Genes: CK3_17480

21. L-Valine:NAD+ oxidoreductase(deaminating) (MNXR14818_i), EC 1.4.1.23, 1.4.1.9
   H(+) + NADH(2-) + NH4(+) + 3-methyl-2-oxobutanoate ⇌ L-valine zwitterion + H2O + NAD(+)  (intracellular)
   Genes: CK3_18320

22. L-Isoleucine:NAD+ oxidoreductase(deaminating) (MNXR14982_i), EC 1.4.1.9
   H2O + L-isoleucine zwitterion + NAD(+) ⇌ H(+) + NADH(2-) + NH4(+) + (S)-3-methyl-2-oxovalerate  (intracellular)
   Genes: CK3_18320

23. L-threonine ammonia-lyase (2-oxobutanoate-forming) (MNXR5058_i), EC 4.3.1.19
   NH4(+) + 2-oxobutanoate ⇌ L-threonine zwitterion  (intracellular)
   Genes: CK3_13250 or CK3_27540

24. (R)-2-Methylmalate hydro-lyase (MNXR7636_i), EC 4.2.1.35
   H2O + citraconate(2-) ⇌ D-citramalate(2-)  (intracellular)
   Genes: CK3_21400 or CK3_21430

Genes: CK3_13250, CK3_27540, CK3_18320, CK3_21400, CK3_21430, CK3_17480, CK3_34720, CK3_03410, CK3_32670, CK3_34710, CK3_13760, CK3_34530, CK3_34540, CK3_34730, CK3_34740